A KEGG organism pathway
Organism: Massilia endophytica (Prokaryotes > Bacteria > Betaproteobacteria > Massilia)
The steps and any description are KEGG's general ones. This genome's genes are matched to them by orthology.

Reaction sequence 1
Step 1: Acetyl-[acyl-carrier protein] + Malonyl-[acyl-carrier protein] => Acetoacetyl-[acp]. Acetyl-[acyl-carrier protein] + Malonyl-[acyl-carrier protein] <=> Acetoacetyl-[acp] + CO2 + Acyl-carrier protein (R04355, EC 2.3.1.179). Catalysed by 3-oxoacyl-[acyl-carrier-protein] synthase II: fabF (LSQ66_12330).
Step 2: Acetoacetyl-[acp] <=> (3R)-3-Hydroxybutanoyl-[acyl-carrier protein]. (3R)-3-Hydroxybutanoyl-[acyl-carrier protein] + NADP+ <=> Acetoacetyl-[acp] + NADPH + H+ (R04533, EC 1.1.1.100). Catalysed by 3-oxoacyl-[acyl-carrier protein] reductase: LSQ66_03700, LSQ66_04470, LSQ66_06730, fabG (LSQ66_12340).
Step 3: (3R)-3-Hydroxybutanoyl-[acyl-carrier protein] <=> But-2-enoyl-[acyl-carrier protein]. (3R)-3-Hydroxybutanoyl-[acyl-carrier protein] <=> But-2-enoyl-[acyl-carrier protein] + H2O (R04428, EC 4.2.1.59). Catalysed by 3-hydroxyacyl-[acyl-carrier-protein] dehydratase: fabZ (LSQ66_10465).
Step 4: But-2-enoyl-[acyl-carrier protein] <=> Butyryl-[acp]. Butyryl-[acp] + NAD+ <=> But-2-enoyl-[acyl-carrier protein] + NADH + H+ (R04429, EC 1.3.1.9). Catalysed by enoyl-[acyl-carrier protein] reductase I: fabI (LSQ66_06165). Alternatively: Butyryl-[acp] + NADP+ <=> But-2-enoyl-[acyl-carrier protein] + NADPH + H+ (R04430, EC 1.3.1.10). Catalysed by enoyl-[acyl-carrier protein] reductase I: fabI.
Step 5: Butyryl-[acp] + Malonyl-[acyl-carrier protein] => 3-Oxohexanoyl-[acp]. Butyryl-[acp] + Malonyl-[acyl-carrier protein] <=> 3-Oxohexanoyl-[acp] + CO2 + Acyl-carrier protein (R04952, EC 2.3.1.179). Catalysed by 3-oxoacyl-[acyl-carrier-protein] synthase II: fabF.
Step 6: 3-Oxohexanoyl-[acp] <=> (3R)-3-Hydroxyhexanoyl-[acyl-carrier protein]. (3R)-3-Hydroxyhexanoyl-[acyl-carrier protein] + NADP+ <=> 3-Oxohexanoyl-[acp] + NADPH + H+ (R04953, EC 1.1.1.100). Catalysed by 3-oxoacyl-[acyl-carrier protein] reductase: LSQ66_03700, LSQ66_04470, LSQ66_06730, fabG.
Step 7: (3R)-3-Hydroxyhexanoyl-[acyl-carrier protein] <=> trans-Hex-2-enoyl-[acp]. (3R)-3-Hydroxyhexanoyl-[acyl-carrier protein] <=> trans-Hex-2-enoyl-[acp] + H2O (R04954, EC 4.2.1.59). Catalysed by 3-hydroxyacyl-[acyl-carrier-protein] dehydratase: fabZ.
Step 8: trans-Hex-2-enoyl-[acp] <=> Hexanoyl-[acp]. Hexanoyl-[acp] + NAD+ <=> trans-Hex-2-enoyl-[acp] + NADH + H+ (R04955, EC 1.3.1.9). Catalysed by enoyl-[acyl-carrier protein] reductase I: fabI. Alternatively: Hexanoyl-[acp] + NADP+ <=> trans-Hex-2-enoyl-[acp] + NADPH + H+ (R04956, EC 1.3.1.10). Catalysed by enoyl-[acyl-carrier protein] reductase I: fabI.
Step 9: Hexanoyl-[acp] + Malonyl-[acyl-carrier protein] => 3-Oxooctanoyl-[acp]. Hexanoyl-[acp] + Malonyl-[acyl-carrier protein] <=> 3-Oxooctanoyl-[acp] + CO2 + Acyl-carrier protein (R04957, EC 2.3.1.179). Catalysed by 3-oxoacyl-[acyl-carrier-protein] synthase II: fabF.
Step 10: 3-Oxooctanoyl-[acp] <=> (3R)-3-Hydroxyoctanoyl-[acyl-carrier protein]. (3R)-3-Hydroxyoctanoyl-[acyl-carrier protein] + NADP+ <=> 3-Oxooctanoyl-[acp] + NADPH + H+ (R04536, EC 1.1.1.100). Catalysed by 3-oxoacyl-[acyl-carrier protein] reductase: LSQ66_03700, LSQ66_04470, LSQ66_06730, fabG.
Step 11: (3R)-3-Hydroxyoctanoyl-[acyl-carrier protein] <=> trans-Oct-2-enoyl-[acp]. (3R)-3-Hydroxyoctanoyl-[acyl-carrier protein] <=> trans-Oct-2-enoyl-[acp] + H2O (R04537, EC 4.2.1.59). Catalysed by 3-hydroxyacyl-[acyl-carrier-protein] dehydratase: fabZ.
Step 12: trans-Oct-2-enoyl-[acp] <=> Octanoyl-[acp]. Octanoyl-[acp] + NAD+ <=> trans-Oct-2-enoyl-[acp] + NADH + H+ (R04958, EC 1.3.1.9). Catalysed by enoyl-[acyl-carrier protein] reductase I: fabI. Alternatively: Octanoyl-[acp] + NADP+ <=> trans-Oct-2-enoyl-[acp] + NADPH + H+ (R04959, EC 1.3.1.10). Catalysed by enoyl-[acyl-carrier protein] reductase I: fabI.
Step 13: Octanoyl-[acp] + Malonyl-[acyl-carrier protein] => 3-Oxodecanoyl-[acp]. Octanoyl-[acp] + Malonyl-[acyl-carrier protein] <=> 3-Oxodecanoyl-[acp] + CO2 + Acyl-carrier protein (R04960, EC 2.3.1.179). Catalysed by 3-oxoacyl-[acyl-carrier-protein] synthase II: fabF.
Step 14: 3-Oxodecanoyl-[acp] <=> (3R)-3-Hydroxydecanoyl-[acyl-carrier protein]. (3R)-3-Hydroxydecanoyl-[acyl-carrier protein] + NADP+ <=> 3-Oxodecanoyl-[acp] + NADPH (R04534, EC 1.1.1.100). Catalysed by 3-oxoacyl-[acyl-carrier protein] reductase: LSQ66_03700, LSQ66_04470, LSQ66_06730, fabG.
Step 15: (3R)-3-Hydroxydecanoyl-[acyl-carrier protein] <=> trans-Dec-2-enoyl-[acp]. (3R)-3-Hydroxydecanoyl-[acyl-carrier protein] <=> trans-Dec-2-enoyl-[acp] + H2O (R04535, EC 4.2.1.59). Catalysed by 3-hydroxyacyl-[acyl-carrier-protein] dehydratase: fabZ.
Step 16: trans-Dec-2-enoyl-[acp] <=> Decanoyl-[acp]. Decanoyl-[acp] + NAD+ <=> trans-Dec-2-enoyl-[acp] + NADH + H+ (R04961, EC 1.3.1.9). Catalysed by enoyl-[acyl-carrier protein] reductase I: fabI. Alternatively: Decanoyl-[acp] + NADP+ <=> trans-Dec-2-enoyl-[acp] + NADPH + H+ (R04962, EC 1.3.1.10). Catalysed by enoyl-[acyl-carrier protein] reductase I: fabI.
Step 17: Decanoyl-[acp] + Malonyl-[acyl-carrier protein] => 3-Oxododecanoyl-[acp]. Decanoyl-[acp] + Malonyl-[acyl-carrier protein] <=> 3-Oxododecanoyl-[acp] + CO2 + Acyl-carrier protein (R04963, EC 2.3.1.179). Catalysed by 3-oxoacyl-[acyl-carrier-protein] synthase II: fabF.
Step 18: 3-Oxododecanoyl-[acp] <=> (3R)-3-Hydroxydodecanoyl-[acyl-carrier protein]. (3R)-3-Hydroxydodecanoyl-[acyl-carrier protein] + NADP+ <=> 3-Oxododecanoyl-[acp] + NADPH + H+ (R04964, EC 1.1.1.100). Catalysed by 3-oxoacyl-[acyl-carrier protein] reductase: LSQ66_03700, LSQ66_04470, LSQ66_06730, fabG.
Step 19: (3R)-3-Hydroxydodecanoyl-[acyl-carrier protein] <=> trans-Dodec-2-enoyl-[acp]. (3R)-3-Hydroxydodecanoyl-[acyl-carrier protein] <=> trans-Dodec-2-enoyl-[acp] + H2O (R04965, EC 4.2.1.59). Catalysed by 3-hydroxyacyl-[acyl-carrier-protein] dehydratase: fabZ.
Step 20: trans-Dodec-2-enoyl-[acp] <=> Dodecanoyl-[acyl-carrier protein]. Dodecanoyl-[acyl-carrier protein] + NAD+ <=> trans-Dodec-2-enoyl-[acp] + NADH + H+ (R04724, EC 1.3.1.9). Catalysed by enoyl-[acyl-carrier protein] reductase I: fabI. Alternatively: Dodecanoyl-[acyl-carrier protein] + NADP+ <=> trans-Dodec-2-enoyl-[acp] + NADPH + H+ (R04725, EC 1.3.1.10). Catalysed by enoyl-[acyl-carrier protein] reductase I: fabI.
Step 21: Dodecanoyl-[acyl-carrier protein] + Malonyl-[acyl-carrier protein] => 3-Oxotetradecanoyl-[acp]. Dodecanoyl-[acyl-carrier protein] + Malonyl-[acyl-carrier protein] <=> 3-Oxotetradecanoyl-[acp] + CO2 + Acyl-carrier protein (R04726, EC 2.3.1.179). Catalysed by 3-oxoacyl-[acyl-carrier-protein] synthase II: fabF.
Step 22: 3-Oxotetradecanoyl-[acp] <=> (3R)-3-Hydroxytetradecanoyl-[acyl-carrier protein]. (3R)-3-Hydroxytetradecanoyl-[acyl-carrier protein] + NADP+ <=> 3-Oxotetradecanoyl-[acp] + NADPH + H+ (R04566, EC 1.1.1.100). Catalysed by 3-oxoacyl-[acyl-carrier protein] reductase: LSQ66_03700, LSQ66_04470, LSQ66_06730, fabG.
Step 23: (3R)-3-Hydroxytetradecanoyl-[acyl-carrier protein] <=> trans-Tetradec-2-enoyl-[acp]. (3R)-3-Hydroxytetradecanoyl-[acyl-carrier protein] <=> trans-Tetradec-2-enoyl-[acp] + H2O (R04568, EC 4.2.1.59). Catalysed by 3-hydroxyacyl-[acyl-carrier-protein] dehydratase: fabZ.
Step 24: trans-Tetradec-2-enoyl-[acp] <=> Tetradecanoyl-[acp]. Tetradecanoyl-[acp] + NAD+ <=> trans-Tetradec-2-enoyl-[acp] + NADH + H+ (R04966, EC 1.3.1.9). Catalysed by enoyl-[acyl-carrier protein] reductase I: fabI. Alternatively: Tetradecanoyl-[acp] + NADP+ <=> trans-Tetradec-2-enoyl-[acp] + NADPH + H+ (R04967, EC 1.3.1.10). Catalysed by enoyl-[acyl-carrier protein] reductase I: fabI.
Step 25: Tetradecanoyl-[acp] + Malonyl-[acyl-carrier protein] => 3-Oxohexadecanoyl-[acp]. Tetradecanoyl-[acp] + Malonyl-[acyl-carrier protein] <=> 3-Oxohexadecanoyl-[acp] + CO2 + Acyl-carrier protein (R04968, EC 2.3.1.179). Catalysed by 3-oxoacyl-[acyl-carrier-protein] synthase II: fabF.
Step 26: 3-Oxohexadecanoyl-[acp] <=> (3R)-3-Hydroxypalmitoyl-[acyl-carrier protein]. (3R)-3-Hydroxypalmitoyl-[acyl-carrier protein] + NADP+ <=> 3-Oxohexadecanoyl-[acp] + NADPH + H+ (R04543, EC 1.1.1.100). Catalysed by 3-oxoacyl-[acyl-carrier protein] reductase: LSQ66_03700, LSQ66_04470, LSQ66_06730, fabG.
Step 27: (3R)-3-Hydroxypalmitoyl-[acyl-carrier protein] <=> trans-Hexadec-2-enoyl-[acp]. (3R)-3-Hydroxypalmitoyl-[acyl-carrier protein] <=> trans-Hexadec-2-enoyl-[acp] + H2O (R04544, EC 4.2.1.59). Catalysed by 3-hydroxyacyl-[acyl-carrier-protein] dehydratase: fabZ.
Step 28: trans-Hexadec-2-enoyl-[acp] <=> Hexadecanoyl-[acp]. Hexadecanoyl-[acp] + NAD+ <=> trans-Hexadec-2-enoyl-[acp] + NADH + H+ (R04969, EC 1.3.1.9). Catalysed by enoyl-[acyl-carrier protein] reductase I: fabI. Alternatively: Hexadecanoyl-[acp] + NADP+ <=> trans-Hexadec-2-enoyl-[acp] + NADPH + H+ (R04970, EC 1.3.1.10). Catalysed by enoyl-[acyl-carrier protein] reductase I: fabI.

Reaction sequence 2 (genes listed for only part of it)
Step 1: Acetyl-CoA <=> Malonyl-CoA. ATP + Acetyl-CoA + HCO3- <=> ADP + Orthophosphate + Malonyl-CoA (R00742, EC 6.4.1.2). Catalysed by acetyl-CoA carboxylase, biotin carboxylase subunit: accC (LSQ66_17935); acetyl-CoA carboxylase carboxyl transferase subunit alpha: LSQ66_06680; acetyl-CoA carboxylase carboxyl transferase subunit beta: accD (LSQ66_14630); acetyl-CoA carboxylase biotin carboxyl carrier protein: accB (LSQ66_17930).
Step 2: Malonyl-CoA => Malonyl-[acyl-carrier protein]. Malonyl-CoA + Acyl-carrier protein <=> CoA + Malonyl-[acyl-carrier protein] (R01626, EC 2.3.1.39). Catalysed by [acyl-carrier-protein] S-malonyltransferase: fabD (LSQ66_12345).
Step 3: From the substrate of step 1: Acetyl-CoA => Acetyl-[acyl-carrier protein]. Reaction R01624. No gene is listed for this step.
Step 4: Acetyl-[acyl-carrier protein] + Malonyl-[acyl-carrier protein] => Acetoacetyl-[acp]. Reaction R04355 (fabF), as in step 1 of reaction sequence 1.
Alternative to steps 3-4: Acetyl-CoA + Malonyl-[acyl-carrier protein] => Acetoacetyl-[acp]. Acetyl-CoA + Malonyl-[acyl-carrier protein] <=> Acetoacetyl-[acp] + CoA + CO2 (R10707, EC 2.3.1.180). Catalysed by 3-oxoacyl-[acyl-carrier-protein] synthase III: LSQ66_12350.

Further reactions
Hexadecanoic acid => Palmitoyl-CoA. ATP + Hexadecanoic acid + CoA <=> AMP + Palmitoyl-CoA + Diphosphate (R01280, EC 6.2.1.3). Catalysed by long-chain-fatty-acid---CoA ligase: LSQ66_20035, LSQ66_20040, LSQ66_21450.
Acyl-[acyl-carrier protein] + Malonyl-[acyl-carrier protein] => 3-Oxoacyl-[acyl-carrier protein]. Acyl-[acyl-carrier protein] + Malonyl-[acyl-carrier protein] <=> 3-Oxoacyl-[acyl-carrier protein] + CO2 + Acyl-carrier protein (R02768, EC 2.3.1.179). Catalysed by 3-oxoacyl-[acyl-carrier-protein] synthase II: fabF.
3-Oxoacyl-[acyl-carrier protein] <=> (3R)-3-Hydroxyacyl-[acyl-carrier protein]. (3R)-3-Hydroxyacyl-[acyl-carrier protein] + NADP+ <=> 3-Oxoacyl-[acyl-carrier protein] + NADPH + H+ (R02767, EC 1.1.1.100). Catalysed by 3-oxoacyl-[acyl-carrier protein] reductase: LSQ66_03700, LSQ66_04470, LSQ66_06730, fabG.
(3R)-3-Hydroxyacyl-[acyl-carrier protein] <=> trans-2,3-Dehydroacyl-[acyl-carrier protein]. (3R)-3-Hydroxyacyl-[acyl-carrier protein] <=> trans-2,3-Dehydroacyl-[acyl-carrier protein] + H2O (R10208, EC 4.2.1.59). Catalysed by 3-hydroxyacyl-[acyl-carrier-protein] dehydratase: fabZ.
trans-2,3-Dehydroacyl-[acyl-carrier protein] <=> Acyl-[acyl-carrier protein]. Acyl-[acyl-carrier protein] + NAD+ <=> trans-2,3-Dehydroacyl-[acyl-carrier protein] + NADH + H+ (R01403, EC 1.3.1.9). Catalysed by enoyl-[acyl-carrier protein] reductase I: fabI.
trans-2,3-Dehydroacyl-[acyl-carrier protein] <=> Acyl-[acyl-carrier protein]. Acyl-[acyl-carrier protein] + NADP+ <=> trans-2,3-Dehydroacyl-[acyl-carrier protein] + NADPH + H+ (R01404, EC 1.3.1.10). Catalysed by enoyl-[acyl-carrier protein] reductase I: fabI.
Hexadecanoyl-[acp] + Malonyl-[acyl-carrier protein] => 3-Oxostearoyl-[acp]. Hexadecanoyl-[acp] + Malonyl-[acyl-carrier protein] <=> 3-Oxostearoyl-[acp] + Acyl-carrier protein + CO2 (R07762, EC 2.3.1.179). Catalysed by 3-oxoacyl-[acyl-carrier-protein] synthase II: fabF.
3-Oxostearoyl-[acp] <=> (3R)-3-Hydroxyoctadecanoyl-[acyl-carrier protein]. 3-Oxostearoyl-[acp] + NADPH + H+ <=> (3R)-3-Hydroxyoctadecanoyl-[acyl-carrier protein] + NADP+ (R07763, EC 1.1.1.100). Catalysed by 3-oxoacyl-[acyl-carrier protein] reductase: LSQ66_03700, LSQ66_04470, LSQ66_06730, fabG.
(3R)-3-Hydroxyoctadecanoyl-[acyl-carrier protein] <=> (2E)-Octadecenoyl-[acp]. (3R)-3-Hydroxyoctadecanoyl-[acyl-carrier protein] <=> (2E)-Octadecenoyl-[acp] + H2O (R07764, EC 2.3.1.-, 4.2.1.-). Catalysed by 3-hydroxyacyl-[acyl-carrier-protein] dehydratase: fabZ.
(2E)-Octadecenoyl-[acp] <=> Octadecanoyl-[acyl-carrier protein]. (2E)-Octadecenoyl-[acp] + NADH + H+ <=> Octadecanoyl-[acyl-carrier protein] + NAD+ (R07765, EC 1.3.1.9). Catalysed by enoyl-[acyl-carrier protein] reductase I: fabI.
Long-chain fatty acid => Long-chain acyl-CoA. ATP + Long-chain fatty acid + CoA <=> AMP + Diphosphate + Long-chain acyl-CoA (R00390, EC 6.2.1.3). Catalysed by long-chain-fatty-acid---CoA ligase: LSQ66_20035, LSQ66_20040, LSQ66_21450.

Other genes on the map
acpP (LSQ66_12335): acyl carrier protein [K02078]
LSQ66_21025: acyl carrier protein [K02078]

This pathway is Fatty acid biosynthesis - Massilia endophytica.
KEGG pathway meny00061
Class: Metabolism > Lipid metabolism

Modules complete in this genome
beta-Oxidation, acyl-CoA synthesis (M00086)
Fatty acid biosynthesis, initiation (M00082)
Fatty acid biosynthesis, elongation (M00083)
